Pathway: D-Amino acid metabolism - Selenomonas sputigena
KEGG pathway ssg00470
Organism: Selenomonas sputigena (Prokaryotes > Bacteria > other Bacillota > Selenomonas)
Derived from the reference map by orthology, which does not show that the pathway is active here.
Class: Metabolism > Metabolism of other amino acids

[Reactions]
L-Histidine <=> D-Histidine (R12313, EC 5.1.1.24). Catalysed by histidine racemase: Selsp_0678.
D-Ornithine <=> 5-Amino-2-oxopentanoic acid. D-Ornithine + 2-Oxo acid <=> 5-Amino-2-oxopentanoic acid + D-Amino acid (R02459, EC 2.6.1.21). Catalysed by D-alanine transaminase: Selsp_0990.
D-Arginine <=> 5-Guanidino-2-oxopentanoate. D-Arginine + 2-Oxo acid <=> 5-Guanidino-2-oxopentanoate + D-Amino acid (R02924, EC 2.6.1.21). Catalysed by D-alanine transaminase: Selsp_0990.
L-Alanine <=> D-Alanine (R00401, EC 5.1.1.1). Catalysed by alanine racemase: Selsp_2208.
D-Alanine <=> Pyruvate. D-Alanine + 2-Oxoglutarate <=> Pyruvate + D-Glutamate (R01148, EC 2.6.1.21). Catalysed by D-alanine transaminase: Selsp_0990.
D-Alanine => D-Alanyl-D-alanine. ATP + 2 D-Alanine <=> ADP + Orthophosphate + D-Alanyl-D-alanine (R01150, EC 6.3.2.4). Catalysed by D-alanine-D-alanine ligase: Selsp_1818.
D-Alanine <=> Pyruvate. D-Amino acid + Pyruvate <=> 2-Oxo acid + D-Alanine (R01344, EC 2.6.1.21). Catalysed by D-alanine transaminase: Selsp_0990.
D-Glutamate => UDP-N-acetylmuramoyl-L-alanyl-D-glutamate. ATP + UDP-N-acetylmuramoyl-L-alanine + D-Glutamate <=> ADP + Orthophosphate + UDP-N-acetylmuramoyl-L-alanyl-D-glutamate (R02783, EC 6.3.2.9). Catalysed by UDP-N-acetylmuramoylalanine--D-glutamate ligase: Selsp_1821.
L-Glutamate <=> D-Glutamate (R00260, EC 5.1.1.3). Catalysed by glutamate racemase: Selsp_0904.
D-Phenylalanine <=> Phenylpyruvate. D-Phenylalanine + 2-Oxoglutarate <=> Phenylpyruvate + D-Glutamate (R01582, EC 2.6.1.21). Catalysed by D-alanine transaminase: Selsp_0990.
LL-2,6-Diaminoheptanedioate <=> meso-2,6-Diaminoheptanedioate (R02735, EC 5.1.1.7). Catalysed by diaminopimelate epimerase: Selsp_0368.
meso-2,6-Diaminoheptanedioate => L-Lysine. meso-2,6-Diaminoheptanedioate <=> L-Lysine + CO2 (R00451, EC 4.1.1.20). Catalysed by diaminopimelate decarboxylase: Selsp_2045.
D-Lysine => 6-Amino-2-oxohexanoate. D-Lysine + 2-Oxo acid <=> 6-Amino-2-oxohexanoate + D-Amino acid (R02851, EC 2.6.1.21). Catalysed by D-alanine transaminase: Selsp_0990.
